DTTP biosynthesis in Paenibacillus xerothermodurans

Class: Pyrimidine metabolism. Proteins placed by automatic annotation (unreviewed entries).

Member: thymidylate synthase (EC 2.1.1.45). Genes: thyA (CBW46_011115, A0A2W1N8L7)
  dUMP + (6R)-5,10-methylene-5,6,7,8-tetrahydrofolate = 7,8-dihydrofolate + dTMP [RHEA:12104]
